Acinetobacter baumannii D36

Carbohydrate-active enzymes of this genome, by CAZy family (locus or protein name [GenBank protein]).
Taxonomy ID: 470
Lineage: cellular organisms; Bacteria; Pseudomonadati; Pseudomonadota; Gammaproteobacteria; Moraxellales; Moraxellaceae; Acinetobacter; Acinetobacter calcoaceticus/baumannii complex
Glycoside Hydrolases (GH) in 17 proteins; GlycosylTransferases (GT) in 22 proteins; Carbohydrate Esterases (CE) in 3 proteins; Carbohydrate-Binding Modules (CBM) in 5 proteins

GH3 (1): AN415_03444 [ALJ89329.1]
GH23 (4): AN415_03768 [ALJ89640.1]; AN415_00946 [ALJ86862.1]; AN415_00949 [ALJ86865.1]; AN415_00556 [ALJ86493.1]
GH23+CBM50+CBM50+CBM50+CBM50+CBM50+CBM50+CBM50+CBM50 (1): AN415_02728 [ALJ88628.1]
GH24 (2): AN415_01216 [ALJ87129.1]; AN415_00830 [ALJ86750.1]
GH25 (1): AN415_03759 [ALJ89631.1]
GH103 (2): AN415_01314 [ALJ87224.1]; AN415_00039 [ALJ85993.1]
GH108 (3): AN415_02755 [ALJ88655.1]; AN415_01553 [ALJ87458.1]; AN415_02581 [ALJ88484.1]
GHnc (2): AN415_01048 [ALJ86963.1]; AN415_01313 [ALJ87223.1]
GT2 (6): GtrOC3 [AIT56380.1]; AN415_01491 [ALJ87396.1]; AN415_01089 [ALJ87003.1]; AN415_02922 [ALJ88822.1]; AN415_00985 [ALJ86900.1]; AN415_01402 [ALJ87307.1]
GT4 (5): GtrOC4 [AIT56379.1]; Gtr30 [AIT56359.1]; Gtr31 [AIT56363.1]; AN415_03510 [ALJ89395.1]; AN415_03442 [ALJ89327.1]
GT19 (1): AN415_02073 [ALJ87978.1]
GT20 (1): AN415_03167 [ALJ89061.1]
GT25 (1): GtrOC8 [AIT56377.1]
GT28 (1): AN415_00226 [ALJ86175.1]
GT30 (1): AN415_00251 [ALJ86200.1]
GT32 (1): GtrOC9 [AIT56375.1]
GT51 (3): AN415_00368 [ALJ86309.1]; AN415_02870 [ALJ88770.1]; AN415_01349 [ALJ87258.1]
GT119 (2): AN415_01315 [ALJ87225.1]; AN415_03693 [ALJ89568.1]
CE4 (1): AN415_00212 [ALJ86161.1]
CE4+GH153 (1): AN415_02923 [ALJ88823.1]
CE11 (1): AN415_00232 [ALJ86181.1]
CBM50 (4): AN415_03150 [ALJ89044.1]; AN415_03782 [ALJ89649.1]; AN415_01162 [ALJ87076.1]; AN415_00197 [ALJ86146.1]